Pathway: Phosphotransferase system (PTS) - Polynucleobacter necessarius
KEGG pathway pne02060
Organism: Polynucleobacter necessarius (Prokaryotes > Bacteria > Betaproteobacteria > Polynucleobacter)
Derived from the reference map by orthology, which does not show that the pathway is active here.
Only part of this genome's gene assignments is listed here.
Class: Environmental Information Processing > Membrane transport

Interactions and regulation (reference wiring, genes placed by orthology):
  Pnec_1656 [ptsI] activates Pnec_1657 [ptsH] by phosphorylation.
  Pnec_1657 [ptsH] activates Pnec_1658 [manXa] by phosphorylation.
  Pnec_1658 [manXa] is linked to D-Mannose 6-phosphate (relation type not given).
  D-Mannose is linked to Pnec_1658 [manXa] (relation type not given).
  Nitrogen is linked to Pnec_1618 [ptsN] (relation type not given).

Genes:
  Pnec_1657: Phosphotransferase system, phosphocarrier protein HPr [K02784]
  Pnec_1658: PTS system fructose subfamily IIA component [K02793; EC 2.7.1.191]
  Pnec_1618: putative PTS IIA-like nitrogen-regulatory protein PtsN [K02806; EC 2.7.1.-]
  Pnec_1656: phosphoenolpyruvate-protein phosphotransferase [K08483; EC 2.7.3.9]
